Urea degradation in Muribacter muris

Class: Nitrogen metabolism. Proteins placed by automatic annotation (unreviewed entries).

Sub-pathway: CO(2) and NH(3) from urea (urease route)
Step 1 of 1: urease (EC 3.5.1.5). Genes: ureC (RO21_03095, A0A0J5P6Z1), ureB (RO21_03090, A0A0J5P8E7), ureA (RO21_03085, A0A0J5P913)
  urea + 2 H2O + H(+) = hydrogencarbonate + 2 NH4(+) [RHEA:20557]
